Hexose metabolism in Burhinus bistriatus

Class: Carbohydrate metabolism. Proteins placed by automatic annotation (unreviewed entries).

Member: aldose 1-epimerase (EC 5.1.3.3). Genes: Galm (BURBIS_R06538, A0A7K4SI87)
  alpha-D-glucose = beta-D-glucose [RHEA:10264]
  alpha-D-galactose = beta-D-galactose [RHEA:28675]
Member: hexokinase (EC 2.7.1.1); glucokinase (EC 2.7.1.2). Genes: Hk1_1 (BURBIS_R11990, A0A7K4STU2), Hk1_0 (BURBIS_R11987, A0A7K4STV0), Hk2 (BURBIS_R06458, A0A7K4T5P2)
  D-glucose + ATP = D-glucose 6-phosphate + ADP + H(+) [RHEA:17825]
  a D-hexose + ATP = a D-hexose 6-phosphate + ADP + H(+) [RHEA:22740]
  D-fructose + ATP = D-fructose 6-phosphate + ADP + H(+) [RHEA:16125]
Member: hexokinase (EC 2.7.1.1); glucokinase (EC 2.7.1.2). Genes: Gck (BURBIS_R10025, A0A7K4SQ24), Hk3 (BURBIS_R06048, A0A7K4SQ72)
  D-glucose + ATP = D-glucose 6-phosphate + ADP + H(+) [RHEA:17825]
  a D-hexose + ATP = a D-hexose 6-phosphate + ADP + H(+) [RHEA:22740]
  D-fructose + ATP = D-fructose 6-phosphate + ADP + H(+) [RHEA:16125]
  D-mannose + ATP = D-mannose 6-phosphate + ADP + H(+) [RHEA:11028]
